# O-Antigen nucleotide sugar biosynthesis - Candidatus Pinguicoccus supinus
KEGG pathway psup00541
Organism: Candidatus Pinguicoccus supinus (Prokaryotes > Bacteria > Verrucomicrobiota > Pinguicoccus)
Projected from a reference pathway through KEGG orthologs, so not all of it need apply to this organism.
Only part of this genome's gene assignments is listed here.
Class: Metabolism > Glycan biosynthesis and metabolism

Reactions:
Sedoheptulose 7-phosphate <=> D-glycero-beta-D-manno-Heptose 7-phosphate (R05645, EC 5.3.1.28). Catalysed by D-sedoheptulose 7-phosphate isomerase: E5P55_00610.
Sedoheptulose 7-phosphate <=> D-glycero-alpha-D-manno-Heptose 7-phosphate (R09769, EC 5.3.1.28). Catalysed by D-sedoheptulose 7-phosphate isomerase: E5P55_00610.
